mTOR signaling pathway - Tyto alba (Barn owl)
KEGG pathway tala04150
Organism: Tyto alba (Barn owl) (Eukaryotes > Animals > Birds > Strigiformes)
Genes are placed on KEGG's reference pathway by orthology. The organism may not use every step.
Class: Environmental Information Processing > Signal transduction

Interactions and regulation (reference wiring, genes placed by orthology)
  L-Leucine inhibits SESN2.
  SESN2 inhibits MIOS group (MIOS, SEH1L, WDR24, WDR59, SEC13).
  MIOS group inhibits DEPDC5/NPRL2/NPRL3.
  DEPDC5/NPRL2/NPRL3 inhibits 104367021 [RRAGA_B].
  104367021 [RRAGA_B] binds RRAGC/RRAGD.
  L-Arginine inhibits CASTOR1.
  CASTOR1 inhibits MIOS group.
  CASTOR1 binds CASTOR2.
  AMP activates PRKAA2/PRKAA1.
  PRKAA2/PRKAA1 activates the complex of TSC1/TSC2 + 104364398 [TBC1D7] by phosphorylation.
  PRKAA2/PRKAA1 inhibits MTOR by phosphorylation.
  The complex of TSC1/TSC2 + 104364398 [TBC1D7] inhibits RHEB.
  RHEB activates MTOR.
  MTOR binds MLST8, TELO2, RPTOR and TTI1.
  MTOR activates CLIP1, GRB10, LPIN1/LPIN2/LPIN3 and RPS6KB1/RPS6KB2 by phosphorylation.
  MTOR inhibits ULK1/ULK2 and EIF4EBP1 by phosphorylation.
  TELO2 binds TTI1.
  EIF4EBP1 inhibits EIF4E1B/EIF4E2/EIF4E.
  RPS6KB1/RPS6KB2 activates RPS6 by phosphorylation.
  The complex of STK11 + STRADA/STRADB + CAB39L/CAB39 activates PRKAA2/PRKAA1 by phosphorylation.
  SLC38A9 activates LAMTOR1 group (LAMTOR1, LAMTOR2, LAMTOR3, LAMTOR4, LAMTOR5).
  LAMTOR1 group activates the complex of 104367021 [RRAGA_B] + RRAGC/RRAGD.
  The complex of 104367021 [RRAGA_B] + RRAGC/RRAGD activates MTOR.
  ATP6V1A group (ATP6V1A, ATP6V1B2, ATP6V1C2, ATP6V1C1, ATP6V1D, ATP6V1E1, ATP6V1G3, ATP6V1G1, ATP6V1H, 116962201 [ATPeV1A], 116961795 [ATPeV1B]) activates LAMTOR1 group.
  FNIP1/FNIP2 binds FLCN.
  The complex of FLCN + FNIP1/FNIP2 activates the complex of 104367021 [RRAGA_B] + RRAGC/RRAGD.
  SKP2 inhibits 104367021 [RRAGA_B] by ubiquitination.
  RNF152 inhibits 104367021 [RRAGA_B] by ubiquitination.
  WNT1 group (WNT1, WNT2, WNT2B, WNT3A, WNT3, WNT4, WNT5A, WNT5B, WNT6, WNT7A, WNT7B, WNT8B, WNT8A, WNT9A, WNT9B, WNT10A, WNT11, WNT16, 104363392 [WNT4], 104355552 [WNT11]) activates the complex of FZD7 group (FZD7, FZD1, FZD2, FZD3, FZD4, FZD5, FZD8, FZD6, FZD10, FZD9) + LRP6/LRP5.
  The complex of FZD7 group + LRP6/LRP5 activates DVL3/DVL1.
  DVL3/DVL1 inhibits GSK3B.
  GSK3B activates the complex of TSC1/TSC2 + 104364398 [TBC1D7] by phosphorylation.
  FZD7 group binds LRP6/LRP5.
  104355737 [TNFRSF1A] activates IKBKB.
  IKBKB inhibits the complex of TSC1/TSC2 + 104364398 [TBC1D7] by phosphorylation.
  DDIT4 activates the complex of TSC1/TSC2 + 104364398 [TBC1D7].
  DEPTOR/104365821 [DEPTOR] inhibits MTOR.
  PTEN inhibits Phosphatidylinositol-3,4,5-trisphosphate by phosphorylation.
  Phosphatidylinositol-3,4,5-trisphosphate activates PDPK1.
  PDPK1 activates AKT2/AKT3/AKT1 by phosphorylation.
  AKT2/AKT3/AKT1 activates CHUK.
  AKT2/AKT3/AKT1 inhibits the complex of TSC1/TSC2 + 104364398 [TBC1D7] by phosphorylation.
  CHUK activates MTOR by phosphorylation.
  MTOR binds RICTOR.
  MTOR activates RHOA, PRKCA/PRKCB and SGK1 by phosphorylation.
  RICTOR binds MAPKAP1 and PRR5L/PRR5.
  IGF1/INS activates IGF1R/104364445 [INSR]/116965112 [INSR].
  IGF1R/104364445 [INSR]/116965112 [INSR] activates GRB2 and IRS1.
  GRB2 activates SOS2/SOS1.
  SOS2/SOS1 activates HRAS/KRAS/NRAS.
  HRAS/KRAS/NRAS activates BRAF/RAF1.
  BRAF/RAF1 activates MAP2K1/MAP2K2 by phosphorylation.
  MAP2K1/MAP2K2 activates MAPK1 by phosphorylation.
  MAPK1 activates RPS6KA3 group (RPS6KA3, RPS6KA1, RPS6KA6, RPS6KA2) by phosphorylation.
  MAPK1 inhibits the complex of TSC1/TSC2 + 104364398 [TBC1D7] by phosphorylation.
  RPS6KA3 group inhibits the complex of TSC1/TSC2 + 104364398 [TBC1D7] by phosphorylation.
  IRS1 activates PIK3CD group (PIK3CD, PIK3CB, PIK3CA, PIK3R1, PIK3R2, 104366887 [PIK3R1_2_3]) by phosphorylation.
  PIK3CD group activates Phosphatidylinositol-3,4,5-trisphosphate.
  PIK3CD group activates MTOR by phosphorylation.
  GRB10 inhibits IGF1R/104364445 [INSR]/116965112 [INSR].
  RPS6KB1/RPS6KB2 inhibits IRS1 by phosphorylation.

Genes
  SLC7A5 (104359147): large neutral amino acids transporter small subunit 1 [K13780]
  SLC38A9 (104363680): sodium-coupled neutral amino acid transporter 9 isoform X2 [K14995]
  ATP6V1A (104356646): V-type proton ATPase catalytic subunit A [K02145; EC 7.1.2.2]
  116962201: V-type proton ATPase catalytic subunit A-like [K02145; EC 7.1.2.2]
  ATP6V1B2 (104364154): V-type proton ATPase subunit B, brain isoform [K02147]
  116961795: V-type proton ATPase subunit B, kidney isoform isoform X1 [K02147]
  ATP6V1C2 (104357981): V-type proton ATPase subunit C 2 [K02148]
  ATP6V1C1 (104362264): V-type proton ATPase subunit C 1 [K02148]
  ATP6V1D (104366556): V-type proton ATPase subunit D [K02149]
  ATP6V1E1 (104356359): V-type proton ATPase subunit E 1 [K02150]
  ATP6V1G3 (104369094): V-type proton ATPase subunit G 3 [K02152]
  ATP6V1G1 (104369366): V-type proton ATPase subunit G 1 [K02152]
  ATP6V1H (104364616): V-type proton ATPase subunit H [K02144]
  LAMTOR1 (116963734): ragulator complex protein LAMTOR1 [K20397]
  LAMTOR2 (122152544): ragulator complex protein LAMTOR2 [K20398]
  LAMTOR3 (104359908): ragulator complex protein LAMTOR3 isoform X1 [K04370]
  LAMTOR4 (116963654): ragulator complex protein LAMTOR4 [K20399]
  LAMTOR5 (104364174): ragulator complex protein LAMTOR5 isoform X1 [K16344]
  FLCN (104356078): folliculin [K09594]
  FNIP1 (104360526): folliculin-interacting protein 1 isoform X1 [K20400]
  FNIP2 (104367143): folliculin-interacting protein 2 isoform X1 [K20401]
  104367021: ras-related GTP-binding protein A isoform X1 [K16185]
  RRAGC (104362093): ras-related GTP-binding protein C isoform X1 [K16186]
  RRAGD (104365681): ras-related GTP-binding protein D [K16186]
  SESN2 (116962916): sestrin-2 isoform X1 [K20394]
  CASTOR1 (116962349): cytosolic arginine sensor for mTORC1 subunit 1 isoform X1 [K23080]
  CASTOR2 (104358880): cytosolic arginine sensor for mTORC1 subunit 2 [K23081]
  MIOS (104362118): GATOR complex protein MIOS [K20407]
  SEH1L (104355964): nucleoporin SEH1 isoform X1 [K14299]
  WDR24 (104366250): GATOR complex protein WDR24 [K20408]
  WDR59 (104359691): GATOR complex protein WDR59 isoform X3 [K20409]
  SEC13 (104356370): protein SEC13 homolog [K14004]
  DEPDC5 (104359158): GATOR complex protein DEPDC5 isoform X1 [K20404]
  NPRL2 (104364892): GATOR complex protein NPRL2 [K20405]
  NPRL3 (104359689): GATOR complex protein NPRL3 isoform X2 [K20406]
  SKP2 (104365382): S-phase kinase-associated protein 2 isoform X1 [K03875]
  RNF152 (116961332): E3 ubiquitin-protein ligase RNF152 [K15705; EC 2.3.2.27]
  RPTOR (104358380): regulatory-associated protein of mTOR isoform X1 [K07204]
  MTOR (104368612): serine/threonine-protein kinase mTOR isoform X1 [K07203; EC 2.7.11.1]
  DEPTOR (104365383): DEP domain-containing mTOR-interacting protein isoform X1 [K20402]
  104365821: DEP domain-containing mTOR-interacting protein [K20402]
  MLST8 (116961355): target of rapamycin complex subunit LST8 [K08266]
  TELO2 (104359412): telomere length regulation protein TEL2 homolog [K11137]
  TTI1 (104356834): TELO2-interacting protein 1 homolog isoform X1 [K20403]
  CLIP1 (104360614): CAP-Gly domain-containing linker protein 1 isoform X2 [K10421]
  GRB10 (104361315): growth factor receptor-bound protein 10 isoform X1 [K20064]
  LPIN1 (104359335): phosphatidate phosphatase LPIN1 isoform X1 [K15728; EC 3.1.3.4]
  LPIN2 (104360218): phosphatidate phosphatase LPIN2 isoform X1 [K15728; EC 3.1.3.4]
  LPIN3 (104360600): LOW QUALITY PROTEIN: phosphatidate phosphatase LPIN3 [K15728; EC 3.1.3.4]
  ULK1 (104368331): serine/threonine-protein kinase ULK1 isoform X1 [K21357; EC 2.7.11.1]
  ULK2 (104366379): serine/threonine-protein kinase ULK2 [K08269; EC 2.7.11.1]
  EIF4EBP1 (104366571): eukaryotic translation initiation factor 4E-binding protein 1 [K07205]
  EIF4E1B (104356120): eukaryotic translation initiation factor 4E type 1B isoform X1 [K03259]
  EIF4E2 (104364492): eukaryotic translation initiation factor 4E type 2 isoform X1 [K03259]
  EIF4E (104366051): eukaryotic translation initiation factor 4E [K03259]
  RPS6KB1 (104355936): ribosomal protein S6 kinase beta-1 [K04688; EC 2.7.11.1]
  RPS6KB2 (116962731): ribosomal protein S6 kinase beta-2 isoform X1 [K04688; EC 2.7.11.1]
  RPS6 (104355919): 40S ribosomal protein S6 [K02991]
  STRADA (104357844): STE20-related kinase adapter protein alpha isoform X3 [K08271]
  STRADB (104369249): STE20-related kinase adapter protein beta isoform X1 [K17532]
  STK11 (104359476): serine/threonine-protein kinase STK11 [K07298; EC 2.7.11.1]
  CAB39L (104357373): calcium-binding protein 39-like isoform X1 [K08272]
  CAB39 (104361484): calcium-binding protein 39 [K08272]
  PRKAA2 (104359499): 5'-AMP-activated protein kinase catalytic subunit alpha-2 isoform X1 [K07198; EC 2.7.11.31]
  PRKAA1 (104366378): 5'-AMP-activated protein kinase catalytic subunit alpha-1 [K07198; EC 2.7.11.31]
  TSC1 (104366662): hamartin isoform X1 [K07206]
  TSC2 (104357357): tuberin isoform X2 [K07207]
  104364398: TBC1 domain family member 7 isoform X1 [K20396]
  RHEB (104359112): GTP-binding protein Rheb isoform X1 [K07208]
  DDIT4 (116960092): DNA damage-inducible transcript 4 protein [K08270]
  WNT1 (116962937): proto-oncogene Wnt-1 [K03209]
  WNT2 (104364394): protein Wnt-2 [K00182]
  WNT2B (116960284): protein Wnt-2b isoform X1 [K00182]
  WNT3A (104362871): protein Wnt-3a [K00312]
  WNT3 (104364560): proto-oncogene Wnt-3 [K00312]
  WNT4 (104362307): LOW QUALITY PROTEIN: protein Wnt-4 [K00408]
  104363392: protein Wnt-4-like [K00408]
  WNT5A (104361819): protein Wnt-5a isoform X2 [K00444]
  WNT5B (104362722): protein Wnt-5b isoform X1 [K00444]
  WNT6 (104358758): protein Wnt-6 [K00445]
  WNT7A (104366690): protein Wnt-7a isoform X1 [K00572]
  WNT7B (104369311): protein Wnt-7b isoform X1 [K00572]
  WNT8B (104362177): protein Wnt-8b [K00714]
  WNT8A (116964946): protein Wnt-8a [K00714]
  WNT9A (104358583): protein Wnt-9a [K01064]
  WNT9B (104359109): protein Wnt-9b [K01064]
  WNT10A (116959584): protein Wnt-10a [K01357]
  104355552: protein Wnt-11b [K01384]
  WNT11 (104368315): protein Wnt-11 isoform X1 [K01384]
  WNT16 (104363210): protein Wnt-16 [K01558]
  FZD7 (104359788): frizzled-7 [K02432]
  FZD1 (104360971): frizzled-1 [K02432]
  FZD2 (104363412): frizzled-2 [K02235]
  FZD3 (104357661): frizzled-3 [K02329]
  FZD4 (104366181): frizzled-4 [K02354]
  FZD5 (104359214): frizzled-5 [K02375]
  FZD8 (116959065): frizzled-8 [K02375]
  FZD6 (104357179): frizzled-6 [K02376]
  FZD10 (104358840): frizzled-10 [K02842]
  FZD9 (116965155): frizzled-9 [K02842]
  LRP6 (104358721): low-density lipoprotein receptor-related protein 6 isoform X1 [K03068]
  LRP5 (104365004): low-density lipoprotein receptor-related protein 5 isoform X1 [K03068]
  DVL3 (104358531): segment polarity protein dishevelled homolog DVL-3 isoform X8 [K02353]
  DVL1 (104364453): segment polarity protein dishevelled homolog DVL-1 isoform X1 [K02353]
  GSK3B (104369576): glycogen synthase kinase-3 beta isoform X1 [K03083; EC 2.7.11.26]
  104355737: tumor necrosis factor receptor superfamily member 1A isoform X1 [K03158]
  IKBKB (104360558): inhibitor of nuclear factor kappa-B kinase subunit beta [K07209; EC 2.7.11.10]
  INS (104368806): LOW QUALITY PROTEIN: insulin [K04526]
  IGF1 (104357403): insulin-like growth factor I [K05459]
  104364445: insulin receptor [K04527; EC 2.7.10.1]
  116965112: LOW QUALITY PROTEIN: insulin receptor-like [K04527; EC 2.7.10.1]
  IGF1R (104359828): insulin-like growth factor 1 receptor isoform X1 [K05087; EC 2.7.10.1]
  GRB2 (104358937): growth factor receptor-bound protein 2 [K04364]
  SOS2 (104357305): son of sevenless homolog 2 [K03099]
  SOS1 (104359645): son of sevenless homolog 1 isoform X2 [K03099]
  HRAS (104365067): GTPase HRas [K02833]
  KRAS (104360689): GTPase KRas [K07827]
  NRAS (104364594): GTPase NRas [K07828]
  BRAF (104357409): serine/threonine-protein kinase B-raf isoform X1 [K04365; EC 2.7.11.1]
  RAF1 (104365731): RAF proto-oncogene serine/threonine-protein kinase isoform X1 [K04366; EC 2.7.11.1]
  MAP2K1 (104368504): dual specificity mitogen-activated protein kinase kinase 1 [K04368; EC 2.7.12.2]
  MAP2K2 (104361599): dual specificity mitogen-activated protein kinase kinase 2 [K04369; EC 2.7.12.2]
  MAPK1 (104369247): mitogen-activated protein kinase 1 [K04371; EC 2.7.11.24]
  RPS6KA3 (104359608): ribosomal protein S6 kinase alpha-3 isoform X1 [K04373; EC 2.7.11.1]
  RPS6KA1 (104363568): ribosomal protein S6 kinase alpha-1 isoform X1 [K04373; EC 2.7.11.1]
  RPS6KA6 (104364026): ribosomal protein S6 kinase alpha-6 isoform X1 [K04373; EC 2.7.11.1]
  RPS6KA2 (104365102): ribosomal protein S6 kinase alpha-2 isoform X2 [K04373; EC 2.7.11.1]
  IRS1 (116964778): insulin receptor substrate 1 [K16172]
  PIK3R1 (104363088): phosphatidylinositol 3-kinase regulatory subunit alpha isoform X2 [K02649]
  PIK3R2 (104365196): phosphatidylinositol 3-kinase regulatory subunit beta isoform X1 [K02649]
  104366887: phosphatidylinositol 3-kinase regulatory subunit gamma isoform X2 [K02649]
  PIK3CD (104363242): phosphatidylinositol 4,5-bisphosphate 3-kinase catalytic subunit delta isoform isoform X1 [K00922; EC 2.7.1.153]
  PIK3CB (104365341): phosphatidylinositol 4,5-bisphosphate 3-kinase catalytic subunit beta isoform isoform X1 [K00922; EC 2.7.1.153]
  PIK3CA (104366230): phosphatidylinositol 4,5-bisphosphate 3-kinase catalytic subunit alpha isoform [K00922; EC 2.7.1.153]
  PTEN (104357314): phosphatidylinositol 3,4,5-trisphosphate 3-phosphatase and dual-specificity protein phosphatase PTEN [K01110; EC 3.1.3.16, 3.1.3.48, 3.1.3.67]
  PDPK1 (104358545): 3-phosphoinositide-dependent protein kinase 1 isoform X3 [K06276; EC 2.7.11.1]
  AKT2 (104357493): RAC-beta serine/threonine-protein kinase isoform X1 [K04456; EC 2.7.11.1]
  AKT3 (104361022): RAC-gamma serine/threonine-protein kinase isoform X1 [K04456; EC 2.7.11.1]
  AKT1 (104367009): RAC-alpha serine/threonine-protein kinase [K04456; EC 2.7.11.1]
  CHUK (104364060): inhibitor of nuclear factor kappa-B kinase subunit alpha isoform X1 [K04467; EC 2.7.11.10]
  MAPKAP1 (116959027): target of rapamycin complex 2 subunit MAPKAP1 isoform X1 [K20410]
  RICTOR (104369572): rapamycin-insensitive companion of mTOR [K08267]
  PRR5L (104357430): proline-rich protein 5-like isoform X1 [K20411]
  PRR5 (104367991): proline-rich protein 5 isoform X2 [K20411]
  RHOA (104363498): transforming protein RhoA [K04513]
  PRKCA (104362523): protein kinase C alpha type isoform X1 [K02677; EC 2.7.11.13]
  PRKCB (116961357): protein kinase C beta type isoform X1 [K19662; EC 2.7.11.13]
  SGK1 (104356280): serine/threonine-protein kinase Sgk1 isoform X1 [K13302; EC 2.7.11.1]
